Methionine salvage pathway

Organism: Drosophila melanogaster
Source: Reactome R-DME-1237112; GO: L-methionine salvage (GO:0071267)

Inferred computationally, by protein orthology, from the curated human pathway; names of forms and residue numbers follow that pathway's proteins.

References, PMID: 19946895, 18625006

Parent pathway: Sulfur amino acid metabolism

Steps, following the curated links (steps without a link are placed after those that make their inputs):

(1) MTA is cleaved and phosphorylated
Inputs: MTAD + Pi
Outputs: MTRIBP + Ade
Takes place in: cytosol
Catalyst: MTAP trimer, S-methyl-5-thioadenosine phosphorylase activity (EC 2.4.2.28)
Where:
  MTAD = 5'-S-methyl-5'-thioadenosine
  MTRIBP = S-methyl-5-thio-alpha-D-ribose 1-phosphate(2-)
  Ade = adenine
  MTAP trimer = complex of 3 MTAP
References, PMID: 3091600, 22464254, 6785752
Follows, from another pathway: Putrescine + dc-Adenosyl methionine => Spermidine + 5'-methylthioadenosine (in Metabolism of polyamines); dc-Adenosyl methionine + Spermidine => Spermine + 5'-methylthioadenosine (in Metabolism of polyamines)
Leads to: step 2

(2) Methylthio-ribose-P => Methylthio-ribulose-P
Inputs: MTRIBP
Outputs: MTRIBUP
Takes place in: cytosol
Catalyst: MRI1 (CG11334), S-methyl-5-thioribose-1-phosphate isomerase activity (EC 5.3.1.23)
Where:
  MTRIBUP = S-methyl-5-thio-D-ribulose 1-phosphate(2-)
References, PMID: 19620624

(3) Methylthio-ribulose-P => Methylthio-ribose-P
Inputs: MTRIBUP
Outputs: MTRIBP
Takes place in: cytosol
Catalyst: MRI1 (CG11334), S-methyl-5-thioribose-1-phosphate isomerase activity (EC 5.3.1.23)
References, PMID: 19620624

(4) Acireductone is created
Inputs: H2O + 2,3-DMPP
Outputs: Acireductone + Pi
Takes place in: cytosol
Catalyst: E1:Mg++, acireductone synthase activity (EC 3.1.3.77)
Where:
  2,3-DMPP = 5-(methylsulfanyl)-2,3-dioxopentyl phosphate(2-)
  Acireductone = 1,2-dihydroxy-5-(methylthio)pent-1-en-3-one
  E1:Mg++ = complex of Mg2+, ENOPH1
References, PMID: 15843022
Leads to: step 5

(5) Acireductone is oxidized to MOB
Inputs: Acireductone + O2
Outputs: HCOOH + 4MTOBUTA + 2 H+
Takes place in: cytosol
Catalyst: ARD:Fe++, acireductone dioxygenase [iron(II)-requiring] activity (EC 1.13.11.54)
Where:
  HCOOH = formate
  4MTOBUTA = 4-methylthio-2-oxobutanoate
  ARD:Fe++ = complex of ADI1, Fe2+
References, PMID: 17786183

Genes (4): Adi1, CG11334, Enoph, Mtap